Taurine and hypotaurine metabolism - Microbispora hainanensis
KEGG pathway mhai00430
Organism: Microbispora hainanensis (Prokaryotes > Bacteria > Actinomycetota > Microbispora)
The steps and any description are KEGG's general ones. This genome's genes are matched to them by orthology.
Class: Metabolism > Metabolism of other amino acids

[Phosphate acetyltransferase-acetate kinase pathway, acetyl-CoA => acetate (module M00579, complete in this genome)]
(1) Acetyl-CoA <=> Acetyl phosphate. Acetyl-CoA + Orthophosphate <=> CoA + Acetyl phosphate (R00230, EC 2.3.1.8). Catalysed by phosphate acetyltransferase: pta (OHB01_22855).
(2) Acetyl phosphate <=> Acetate. ATP + Acetate <=> ADP + Acetyl phosphate (R00315, EC 2.7.2.1). Catalysed by acetate kinase: OHB01_19280, OHB01_22860.

[Further reactions]
L-Glutamate => 2-Oxoglutarate. L-Glutamate + NAD+ + H2O <=> 2-Oxoglutarate + Ammonia + NADH + H+ (R00243, EC 1.4.1.2). Catalysed by glutamate dehydrogenase: OHB01_18120.
Taurine => 5-L-Glutamyl-taurine. (5-L-Glutamyl)-peptide + Taurine <=> Peptide + 5-L-Glutamyl-taurine (R01687, EC 2.3.2.2). Catalysed by gamma-glutamyltranspeptidase / glutathione hydrolase: ggt (OHB01_18520), OHB01_38480, OHB01_38700.
Taurine => Aminoacetaldehyde + Sulfite. Taurine + 2-Oxoglutarate + Oxygen <=> Sulfite + Aminoacetaldehyde + Succinate + CO2 (R05320, EC 1.14.11.17). Catalysed by taurine dioxygenase: OHB01_36405.
L-Alanine <=> Pyruvate. L-Alanine + NAD+ + H2O <=> Pyruvate + Ammonia + NADH + H+ (R00396, EC 1.4.1.1). Catalysed by alanine dehydrogenase: ald (OHB01_18405), ald (OHB01_23010).

[Modules complete in this genome]
Phosphate acetyltransferase-acetate kinase pathway, acetyl-CoA => acetate (M00579)
